RNA processing > RNA modification > tRNA methylation > tRNA uridine-methyltransferase (TRM2)
Oryza alta, MapMan bin assignment (PLAZA 5.0)

Identifier: 16.5.7.7
Parent bin: RNA processing > RNA modification > tRNA methylation

Genes assigned to this bin (4):
- GWHGAZTO027757
- GWHGAZTO040812
- GWHGAZTO053653
- GWHGAZTO077621
